Organism: Tarenaya hassleriana
Source: MapMan bin assignment (PLAZA 5.0)

Genes assigned to this bin (1):
- THA.LOC104808063

MapMan bin: Protein biosynthesis > ribosome biogenesis > large ribosomal subunit (LSU) > LSU processome > pre-60S ribosomal subunit nuclear export > NOC export complexes > component NOC1/SWA2
Identifier: 17.1.2.2.2.1.1
Parent bin: Protein biosynthesis > ribosome biogenesis > large ribosomal subunit (LSU) > LSU processome > pre-60S ribosomal subunit nuclear export > NOC export complexes
